Urea cycle in Aphanomyces euteiches

Class: Nitrogen metabolism. Proteins placed by automatic annotation (unreviewed entries).

Sub-pathway: L-ornithine and urea from L-arginine
Step 1 of 1: arginase (EC 3.5.3.1). Genes: Ae201684_014318 (A0A6G0WKC4)
  L-arginine + H2O = urea + L-ornithine [RHEA:20569]
